L-lysine biosynthesis via AAA pathway in Desulfonatronum thiosulfatophilum

Class: Amino-acid biosynthesis. Proteins placed by automatic annotation (unreviewed entries).

Sub-pathway: L-lysine from L-alpha-aminoadipate (fungal route)
Step 3 of 3: saccharopine dehydrogenase (NAD(+), L-lysine-forming) (EC 1.5.1.7). Genes: SAMN05660653_01239 (A0A1G6BZG2)
  L-saccharopine + NAD(+) + H2O = L-lysine + 2-oxoglutarate + NADH + H(+) [RHEA:12440]
